# Musa textilis (part 2 of 2)

GT10 (8): MTEXT_06.3024 [CAL9121558.1]; MTEXT_02.548 [CAL9078623.1]; MTEXT_03.766 [CAL9111117.1]; MTEXT_06.3205 [CAL9121870.1]; MTEXT_10.2282 [CAL9100575.1]; MTEXT_06.3204 (fragment) [CAL9121868.1]; MTEXT_05.1880 [CAL9094062.1]; MTEXT_06.3203 (fragment) [CAL9121866.1]
GT13 (1): MTEXT_10.1093 [CAL9098524.1]
GT14 (16): MTEXT_10.3522 (fragment) [CAL9102809.1]; MTEXT_02.1574 [CAL9079456.1]; MTEXT_10.3521 (fragment) [CAL9102811.1]; MTEXT_10.2347 [CAL9100691.1]; MTEXT_02.1821 [CAL9079682.1]; MTEXT_10.199 [CAL9097811.1]; MTEXT_07.1090 [CAL9104997.1]; MTEXT_08.1716 [CAL9127352.1]; MTEXT_07.2770 [CAL9107890.1]; MTEXT_03.2733 [CAL9114326.1]; MTEXT_07.1856 [CAL9106361.1]; MTEXT_06.764 [CAL9117827.1]; MTEXT_09.2613 [CAL9135079.1]; MTEXT_05.2945 (fragment) [CAL9095832.1]; MTEXT_10.3037 [CAL9101965.1]; MTEXT_05.2946 (fragment) [CAL9095830.1]
GT16 (2): MTEXT_04.4602 [CAL9090361.1]; MTEXT_02.2267 (fragment) [CAL9080360.1]
GT17 (7): MTEXT_10.1979 (fragment) [CAL9100045.1]; MTEXT_07.121 (fragment) [CAL9103989.1]; MTEXT_09.2787 [CAL9135227.1]; MTEXT_06.1533 [CAL9118968.1]; MTEXT_09.629 [CAL9131899.1]; MTEXT_04.4466 [CAL9090125.1]; MTEXT_01.3437 [CAL9076677.1]
GT19 (1): MTEXT_09.3681 (fragment) [CAL9136610.1]
GT20 (17): MTEXT_05.2557 [CAL9095140.1]; MTEXT_07.1748 [CAL9106171.1]; MTEXT_06.3262 [CAL9121974.1]; MTEXT_09.3654 (fragment) [CAL9136556.1]; MTEXT_01.1799 [CAL9073937.1]; MTEXT_09.2596 [CAL9135063.1]; MTEXT_06.1828 [CAL9119512.1]; MTEXT_03.513 [CAL9110884.1]; MTEXT_10.1714 [CAL9099565.1]; MTEXT_09.1621 [CAL9133609.1]; MTEXT_10.2730 [CAL9101399.1]; MTEXT_09.1058 [CAL9132619.1]; MTEXT_08.2279 [CAL9128354.1]; MTEXT_07.1203 [CAL9105195.1]; MTEXT_03.832 (fragment) [CAL9111179.1]; MTEXT_09.2604 [CAL9135071.1]; MTEXT_03.667 [CAL9111027.1]
GT21 (2): MTEXT_02.117 [CAL9078282.1]; MTEXT_05.3024 [CAL9095968.1]
GT22 (3): MTEXT_06.1804 (fragment) [CAL9119466.1]; MTEXT_03.2560 [CAL9114024.1]; MTEXT_08.62 [CAL9124504.1]
GT24 (1): MTEXT_05.1373 [CAL9093190.1]
GT28 (6): MTEXT_08.1690 [CAL9127312.1]; MTEXT_05.2748 [CAL9095478.1]; MTEXT_08.3176 [CAL9129895.1]; MTEXT_04.1411 [CAL9084813.1]; MTEXT_01.664 (fragment) [CAL9071923.1]; MTEXT_09.2968 [CAL9135393.1]
GT29 (8): MTEXT_06.1668 [CAL9119214.1]; MTEXT_08.2403 [CAL9128578.1]; MTEXT_09.2214 [CAL9134673.1]; MTEXT_06.2510 [CAL9120690.1]; MTEXT_07.2792 [CAL9107934.1]; MTEXT_09.155 [CAL9131053.1]; MTEXT_10.1857 [CAL9099829.1]; MTEXT_01.2170 (fragment) [CAL9074579.1]
GT30 (1): MTEXT_03.2881 [CAL9114592.1]
GT31 (40): MTEXT_09.3420 (fragment) [CAL9136134.1]; MTEXT_09.3091 [CAL9135546.1]; MTEXT_07.1523 [CAL9105777.1]; MTEXT_01.2999 [CAL9075897.1]; MTEXT_03.529 [CAL9110897.1]; MTEXT_02.790 [CAL9078806.1]; MTEXT_09.1580 [CAL9133535.1]; MTEXT_02.956 [CAL9078924.1]; MTEXT_04.2248 [CAL9086173.1]; MTEXT_09.1956 [CAL9134207.1]; MTEXT_08.355 [CAL9125036.1]; MTEXT_10.2515 [CAL9101009.1]; MTEXT_10.2715 [CAL9101371.1]; MTEXT_07.2863 [CAL9108060.1]; MTEXT_08.3012 [CAL9129630.1]; MTEXT_01.3015 [CAL9075927.1]; MTEXT_06.2266 (fragment) [CAL9120300.1]; MTEXT_10.2716 [CAL9101373.1]; MTEXT_04.4647 [CAL9090441.1]; MTEXT_05.436 [CAL9091520.1]; MTEXT_07.39 [CAL9103912.1]; MTEXT_06.496 [CAL9117589.1]; MTEXT_04.43 [CAL9083284.1]; MTEXT_09.1691 [CAL9133737.1]; MTEXT_05.2636 [CAL9095278.1]; MTEXT_05.1729 [CAL9093824.1]; MTEXT_06.3668 [CAL9122712.1]; MTEXT_04.3646 [CAL9088655.1]; MTEXT_05.2804 [CAL9095576.1]; MTEXT_01.3249 [CAL9076341.1]; MTEXT_03.530 [CAL9110898.1]; MTEXT_06.3835 [CAL9123020.1]; MTEXT_08.3548 [CAL9130223.1]; MTEXT_09.3421 [CAL9136136.1]; MTEXT_05.2778 [CAL9095532.1]; MTEXT_06.791 [CAL9117853.1]; MTEXT_05.187 [CAL9091070.1]; MTEXT_10.2717 [CAL9101375.1]; MTEXT_07.3230 [CAL9108728.1]; MTEXT_04.96 [CAL9083378.1]
GT32 (1): MTEXT_02.870 [CAL9078858.1]
GT33 (1): MTEXT_09.1428 [CAL9133261.1]
GT34 (8): MTEXT_03.2865 (fragment) [CAL9114562.1]; MTEXT_03.3589 [CAL9115896.1]; MTEXT_02.922 [CAL9078898.1]; MTEXT_10.1855 [CAL9099825.1]; MTEXT_03.3590 [CAL9115898.1]; MTEXT_01.1169 [CAL9072813.1]; MTEXT_04.2855 [CAL9087239.1]; MTEXT_05.224 [CAL9091134.1]
GT35 (4): MTEXT_06.4152 [CAL9123596.1]; MTEXT_04.4554 (fragment) [CAL9090279.1]; MTEXT_04.4558 [CAL9090287.1]; MTEXT_04.4555 (fragment) [CAL9090281.1]
GT37 (13): MTEXT_09.3592 [CAL9136442.1]; MTEXT_08.3190 [CAL9129907.1]; MTEXT_07.1737 [CAL9106159.1]; MTEXT_10.2836 (fragment) [CAL9101597.1]; MTEXT_08.3191 [CAL9129908.1]; MTEXT_09.3590 [CAL9136438.1]; MTEXT_07.1407 [CAL9105559.1]; MTEXT_07.1402 [CAL9105549.1]; MTEXT_06.3744 [CAL9122854.1]; MTEXT_02.547 [CAL9078622.1]; MTEXT_03.763 [CAL9111114.1]; MTEXT_09.1591 (fragment) [CAL9133553.1]; MTEXT_07.1406 [CAL9105557.1]
GT41 (3): MTEXT_03.2151 [CAL9113307.1]; MTEXT_03.2849 [CAL9114534.1]; MTEXT_01.1101 [CAL9072695.1]
GT43 (16): MTEXT_04.3267 [CAL9087975.1]; MTEXT_05.1396 [CAL9093234.1]; MTEXT_05.3340 (fragment) [CAL9096534.1]; MTEXT_03.2493 [CAL9113911.1]; MTEXT_04.3333 [CAL9088095.1]; MTEXT_09.1345 [CAL9133117.1]; MTEXT_08.2311 [CAL9128408.1]; MTEXT_07.3010 (fragment) [CAL9108322.1]; MTEXT_04.3466 [CAL9088333.1]; MTEXT_09.3206 [CAL9135758.1]; MTEXT_03.1430 [CAL9112129.1]; MTEXT_01.978 [CAL9072487.1]; MTEXT_09.1981 [CAL9134251.1]; MTEXT_10.708 [CAL9098193.1]; MTEXT_02.188 [CAL9078347.1]; MTEXT_09.2479 [CAL9134956.1]
GT47 (41): MTEXT_07.319 (fragment) [CAL9104164.1]; MTEXT_07.3177 [CAL9108630.1]; MTEXT_09.2953 [CAL9135379.1]; MTEXT_05.2055 [CAL9094344.1]; MTEXT_06.4286 [CAL9123844.1]; MTEXT_06.2533 [CAL9120730.1]; MTEXT_07.3338 [CAL9108930.1]; MTEXT_05.2251 [CAL9094608.1]; MTEXT_08.420 [CAL9125152.1]; MTEXT_07.3400 [CAL9109042.1]; MTEXT_02.71 [CAL9078202.1]; MTEXT_03.2349 [CAL9113651.1]; MTEXT_02.1837 [CAL9079693.1]; MTEXT_04.263 (fragment) [CAL9083680.1]; MTEXT_08.1932 [CAL9127732.1]; MTEXT_06.104 [CAL9117252.1]; MTEXT_01.1560 [CAL9073519.1]; MTEXT_05.933 [CAL9092400.1]; MTEXT_03.2504 [CAL9113931.1]; MTEXT_04.1112 (fragment) [CAL9084563.1]; MTEXT_06.1095 [CAL9118180.1]; MTEXT_01.608 [CAL9071819.1]; MTEXT_08.245 [CAL9124830.1]; MTEXT_09.2202 [CAL9134655.1]; MTEXT_01.2320 [CAL9074815.1]; MTEXT_05.3414 [CAL9096676.1]; MTEXT_06.3052 [CAL9121606.1]; MTEXT_06.3143 [CAL9121758.1]; MTEXT_02.2951 [CAL9081598.1]; MTEXT_01.2715 [CAL9075419.1]; MTEXT_06.3141 [CAL9121754.1]; MTEXT_09.1947 [CAL9134187.1]; MTEXT_09.4084 [CAL9137339.1]; MTEXT_07.3264 [CAL9108784.1]; MTEXT_04.3968 [CAL9089209.1]; MTEXT_08.2122 [CAL9128072.1]; MTEXT_09.3154 [CAL9135664.1]; MTEXT_08.198 [CAL9124744.1]; MTEXT_02.1389 [CAL9079287.1]; MTEXT_01.1561 [CAL9073521.1]; MTEXT_08.316 [CAL9124964.1]
GT48 (14): MTEXT_04.3099 [CAL9087685.1]; MTEXT_10.252 (fragment) [CAL9097855.1]; MTEXT_04.121 [CAL9083420.1]; MTEXT_07.3462 [CAL9109162.1]; MTEXT_05.996 (fragment) [CAL9092522.1]; MTEXT_02.1338 [CAL9079246.1]; MTEXT_01.2199 (fragment) [CAL9074629.1]; MTEXT_07.1778 [CAL9106229.1]; MTEXT_05.1167 [CAL9092840.1]; MTEXT_10.2762 [CAL9101457.1]; MTEXT_01.897 (fragment) [CAL9072345.1]; MTEXT_05.994 (fragment) [CAL9092518.1]; MTEXT_01.898 (fragment) [CAL9072347.1]; MTEXT_05.2622 [CAL9095256.1]
GT50 (1): MTEXT_05.1761 (fragment) [CAL9093880.1]
GT57 (1): MTEXT_05.733 (fragment) [CAL9092054.1]
GT58 (2): MTEXT_01.37 [CAL9071089.1]; MTEXT_01.2757 (fragment) [CAL9075481.1]
GT59 (1): MTEXT_07.1629 [CAL9105971.1]
GT61 (42): MTEXT_02.2347 [CAL9080510.1]; MTEXT_01.2851 [CAL9075641.1]; MTEXT_01.1535 [CAL9073471.1]; MTEXT_01.1301 [CAL9073049.1]; MTEXT_01.2850 (fragment) [CAL9075639.1]; MTEXT_02.1571 [CAL9079453.1]; MTEXT_01.1537 [CAL9073475.1]; MTEXT_02.3243 [CAL9082121.1]; MTEXT_01.1534 [CAL9073469.1]; MTEXT_03.122 [CAL9110535.1]; MTEXT_09.2249 [CAL9134737.1]; MTEXT_09.845 [CAL9132269.1]; MTEXT_04.3738 [CAL9088791.1]; MTEXT_08.1800 [CAL9127504.1]; MTEXT_01.2852 [CAL9075643.1]; MTEXT_02.735 (fragment) [CAL9078771.1]; MTEXT_07.1292 [CAL9105353.1]; MTEXT_02.2346 [CAL9080508.1]; MTEXT_04.3737 [CAL9088789.1]; MTEXT_07.1289 [CAL9105347.1]; MTEXT_10.2354 [CAL9100705.1]; MTEXT_02.2345 [CAL9080506.1]; MTEXT_07.2067 [CAL9106689.1]; MTEXT_10.2859 (fragment) [CAL9101637.1]; MTEXT_06.1244 [CAL9118454.1]; MTEXT_02.3244 (fragment) [CAL9082123.1]; MTEXT_06.1245 [CAL9118456.1]; MTEXT_05.1996 [CAL9094256.1]; MTEXT_07.1291 [CAL9105351.1]; MTEXT_10.2356 [CAL9100709.1]; MTEXT_07.2065 [CAL9106685.1]; MTEXT_07.2069 (fragment) [CAL9106691.1]; MTEXT_07.2066 [CAL9106687.1]; MTEXT_01.1538 [CAL9073477.1]; MTEXT_10.2858 (fragment) [CAL9101635.1]; MTEXT_09.2245 [CAL9134729.1]; MTEXT_10.2357 [CAL9100711.1]; MTEXT_01.614 [CAL9071831.1]; MTEXT_04.3736 [CAL9088787.1]; MTEXT_01.1539 [CAL9073479.1]; MTEXT_01.1536 [CAL9073473.1]; MTEXT_03.2626 [CAL9114146.1]
GT64 (8): MTEXT_10.2591 [CAL9101145.1]; MTEXT_07.2541 [CAL9107483.1]; MTEXT_09.3157 (fragment) [CAL9135668.1]; MTEXT_10.1259 [CAL9098771.1]; MTEXT_08.2885 (fragment) [CAL9129412.1]; MTEXT_03.1898 [CAL9112919.1]; MTEXT_07.1596 [CAL9105909.1]; MTEXT_02.507 [CAL9078589.1]
GT66 (4): MTEXT_03.3764 (fragment) [CAL9116228.1]; MTEXT_03.12 [CAL9110442.1]; MTEXT_03.3765 (fragment) [CAL9116230.1]; MTEXT_08.2291 [CAL9128374.1]
GT75 (13): MTEXT_05.3010 [CAL9095946.1]; MTEXT_02.2261 (fragment) [CAL9080350.1]; MTEXT_09.504 [CAL9131689.1]; MTEXT_04.3620 [CAL9088607.1]; MTEXT_06.4270 [CAL9123814.1]; MTEXT_04.4597 (fragment) [CAL9090351.1]; MTEXT_07.61 [CAL9103932.1]; MTEXT_03.3121 [CAL9115036.1]; MTEXT_10.1192 [CAL9098651.1]; MTEXT_06.3778 [CAL9122914.1]; MTEXT_01.715 [CAL9072011.1]; MTEXT_09.668 [CAL9131965.1]; MTEXT_04.1587 [CAL9085099.1]
GT76 (1): MTEXT_01.1408 (fragment) [CAL9073241.1]
GT77 (16): MTEXT_04.2724 [CAL9087007.1]; MTEXT_05.2984 [CAL9095902.1]; MTEXT_05.129 [CAL9090964.1]; MTEXT_04.3899 (fragment) [CAL9089087.1]; MTEXT_05.2532 [CAL9095092.1]; MTEXT_03.2535 [CAL9113986.1]; MTEXT_01.2446 (fragment) [CAL9075015.1]; MTEXT_02.2773 (fragment) [CAL9081286.1]; MTEXT_01.2635 [CAL9075291.1]; MTEXT_02.764 [CAL9078792.1]; MTEXT_08.671 [CAL9125580.1]; MTEXT_08.3621 [CAL9130287.1]; MTEXT_04.3900 (fragment) [CAL9089089.1]; MTEXT_04.3424 [CAL9088255.1]; MTEXT_05.1174 [CAL9092850.1]; MTEXT_06.3122 [CAL9121722.1]
GT77+GT77 (2): MTEXT_04.2302 [CAL9086277.1]; MTEXT_04.2639 [CAL9086853.1]
GT77+GT77+GT77 (1): MTEXT_05.2533 [CAL9095094.1]
GT95 (3): MTEXT_06.3718 [CAL9122806.1]; MTEXT_10.412 [CAL9097962.1]; MTEXT_09.1458 [CAL9133313.1]
GT96+GT96 (1): MTEXT_04.2095 [CAL9085903.1]
GT106 (46): MTEXT_09.2362 (fragment) [CAL9134850.1]; MTEXT_06.2769 [CAL9121108.1]; MTEXT_08.1710 [CAL9127340.1]; MTEXT_02.2369 (fragment) [CAL9080554.1]; MTEXT_01.3479 [CAL9076749.1]; MTEXT_09.3674 (fragment) [CAL9136594.1]; MTEXT_03.1772 [CAL9112711.1]; MTEXT_06.79 [CAL9117227.1]; MTEXT_04.2975 (fragment) [CAL9087457.1]; MTEXT_07.799 [CAL9104589.1]; MTEXT_08.1563 [CAL9127082.1]; MTEXT_04.1050 [CAL9084507.1]; MTEXT_03.878 [CAL9111224.1]; MTEXT_10.670 [CAL9098160.1]; MTEXT_05.2439 [CAL9094926.1]; MTEXT_08.1769 [CAL9127448.1]; MTEXT_05.3391 [CAL9096630.1]; MTEXT_04.2976 (fragment) [CAL9087459.1]; MTEXT_03.2998 [CAL9114802.1]; MTEXT_05.451 [CAL9091546.1]; MTEXT_02.3020 [CAL9081722.1]; MTEXT_09.2210 [CAL9134669.1]; MTEXT_10.3518 [CAL9102803.1]; MTEXT_04.158 [CAL9083482.1]; MTEXT_09.3319 [CAL9135962.1]; MTEXT_10.3567 [CAL9102893.1]; MTEXT_09.1839 [CAL9133997.1]; MTEXT_05.3282 (fragment) [CAL9096426.1]; MTEXT_06.147 [CAL9117290.1]; MTEXT_09.3560 [CAL9136382.1]; MTEXT_10.1912 (fragment) [CAL9099927.1]; MTEXT_09.4029 [CAL9137237.1]; MTEXT_04.3723 [CAL9088763.1]; MTEXT_03.717 [CAL9111074.1]; MTEXT_06.4183 [CAL9123656.1]; MTEXT_02.3025 [CAL9081732.1]; MTEXT_07.2665 [CAL9107704.1]; MTEXT_09.653 [CAL9131941.1]; MTEXT_04.1657 (fragment) [CAL9085229.1]; MTEXT_05.2801 [CAL9095570.1]; MTEXT_07.3483 [CAL9109202.1]; MTEXT_09.927 [CAL9132399.1]; MTEXT_03.1149 [CAL9111633.1]; MTEXT_09.3673 (fragment) [CAL9136596.1]; MTEXT_10.1895 [CAL9099897.1]; MTEXT_06.577 [CAL9117657.1]
GT116 (9): MTEXT_04.292 [CAL9083738.1]; MTEXT_04.1136 [CAL9084580.1]; MTEXT_10.1104 (fragment) [CAL9098534.1]; MTEXT_06.811 [CAL9117872.1]; MTEXT_07.2268 [CAL9107011.1]; MTEXT_08.2290 [CAL9128372.1]; MTEXT_01.290 [CAL9071306.1]; MTEXT_10.1176 [CAL9098619.1]; MTEXT_06.3237 [CAL9121932.1]
GTnc (7): MTEXT_06.1269 [CAL9118500.1]; MTEXT_08.754 [CAL9125720.1]; MTEXT_09.257 [CAL9131243.1]; MTEXT_06.2930 [CAL9121390.1]; MTEXT_01.2625 [CAL9075279.1]; MTEXT_01.273 [CAL9071290.1]; MTEXT_05.1564 [CAL9093514.1]
PL1 (17): MTEXT_06.282 [CAL9117403.1]; MTEXT_06.756 [CAL9117820.1]; MTEXT_07.535 [CAL9104357.1]; MTEXT_10.2449 [CAL9100883.1]; MTEXT_03.22 [CAL9110449.1]; MTEXT_06.4064 [CAL9123432.1]; MTEXT_10.3183 [CAL9102209.1]; MTEXT_03.1529 (fragment) [CAL9112307.1]; MTEXT_04.3974 [CAL9089217.1]; MTEXT_05.209 (fragment) [CAL9091106.1]; MTEXT_03.1638 [CAL9112505.1]; MTEXT_02.2599 (fragment) [CAL9080962.1]; MTEXT_08.237 [CAL9124814.1]; MTEXT_04.2863 [CAL9087253.1]; MTEXT_07.3346 [CAL9108944.1]; MTEXT_06.3501 (fragment) [CAL9122412.1]; MTEXT_07.964 [CAL9104753.1]
PL1+GH152 (1): MTEXT_04.3824 (fragment) [CAL9088947.1]
PL4 (5): MTEXT_07.419 [CAL9104253.1]; MTEXT_01.1832 [CAL9073995.1]; MTEXT_07.421 [CAL9104255.1]; MTEXT_07.2010 [CAL9106597.1]; MTEXT_02.229 [CAL9078378.1]
PL4+PL4 (2): MTEXT_01.1831 [CAL9073993.1]; MTEXT_01.1833 [CAL9073997.1]
CE8 (52): MTEXT_07.1333 [CAL9105427.1]; MTEXT_05.2115 (fragment) [CAL9094436.1]; MTEXT_07.1682 [CAL9106065.1]; MTEXT_04.2512 [CAL9086635.1]; MTEXT_09.1650 (fragment) [CAL9133659.1]; MTEXT_08.510 [CAL9125302.1]; MTEXT_09.1495 [CAL9133377.1]; MTEXT_01.3098 [CAL9076069.1]; MTEXT_09.1651 [CAL9133661.1]; MTEXT_06.2403 [CAL9120522.1]; MTEXT_10.868 [CAL9098326.1]; MTEXT_05.1282 [CAL9093024.1]; MTEXT_09.1647 (fragment) [CAL9133653.1]; MTEXT_05.2674 [CAL9095344.1]; MTEXT_09.3478 [CAL9136242.1]; MTEXT_02.1274 [CAL9079187.1]; MTEXT_05.2126 [CAL9094456.1]; MTEXT_04.3710 (fragment) [CAL9088743.1]; MTEXT_02.2812 [CAL9081354.1]; MTEXT_09.1649 [CAL9133657.1]; MTEXT_07.1234 [CAL9105247.1]; MTEXT_08.555 [CAL9125378.1]; MTEXT_04.3990 [CAL9089249.1]; MTEXT_04.2538 [CAL9086681.1]; MTEXT_03.625 [CAL9110986.1]; MTEXT_04.4659 (fragment) [CAL9090465.1]; MTEXT_03.622 [CAL9110983.1]; MTEXT_06.3377 [CAL9122182.1]; MTEXT_06.3613 (fragment) [CAL9122612.1]; MTEXT_05.1667 [CAL9093706.1]; MTEXT_06.1376 [CAL9118690.1]; MTEXT_01.3115 [CAL9076101.1]; MTEXT_09.3477 [CAL9136240.1]; MTEXT_02.691 [CAL9078740.1]; MTEXT_05.778 [CAL9092130.1]; MTEXT_07.1334 [CAL9105429.1]; MTEXT_05.2876 (fragment) [CAL9095702.1]; MTEXT_10.468 [CAL9098005.1]; MTEXT_01.763 [CAL9072101.1]; MTEXT_07.3119 [CAL9108520.1]; MTEXT_06.3288 [CAL9122020.1]; MTEXT_07.3116 [CAL9108514.1]; MTEXT_08.3620 (fragment) [CAL9130286.1]; MTEXT_09.1556 (fragment) [CAL9133493.1]; MTEXT_03.620 [CAL9110982.1]; MTEXT_06.1733 [CAL9119342.1]; MTEXT_03.623 [CAL9110984.1]; MTEXT_07.3081 (fragment) [CAL9108452.1]; MTEXT_08.2448 [CAL9128656.1]; MTEXT_09.473 (fragment) [CAL9131633.1]; MTEXT_09.3481 [CAL9136248.1]; MTEXT_03.2415 (fragment) [CAL9113775.1]
CE11 (1): MTEXT_06.848 (fragment) [CAL9117903.1]
CE13 (11): MTEXT_07.2139 [CAL9106791.1]; MTEXT_04.3434 [CAL9088275.1]; MTEXT_06.2451 [CAL9120608.1]; MTEXT_04.2364 [CAL9086395.1]; MTEXT_07.817 [CAL9104605.1]; MTEXT_04.2365 [CAL9086397.1]; MTEXT_02.2789 (fragment) [CAL9081310.1]; MTEXT_08.393 [CAL9125102.1]; MTEXT_05.2517 [CAL9095064.1]; MTEXT_06.2452 (fragment) [CAL9120610.1]; MTEXT_05.693 [CAL9091974.1]
AA1 (21): MTEXT_06.4336 [CAL9123932.1]; MTEXT_06.746 [CAL9117810.1]; MTEXT_06.4177 [CAL9123644.1]; MTEXT_09.2335 [CAL9134826.1]; MTEXT_09.2373 [CAL9134861.1]; MTEXT_08.341 [CAL9125008.1]; MTEXT_09.2370 (fragment) [CAL9134858.1]; MTEXT_10.165 [CAL9097783.1]; MTEXT_06.4156 (fragment) [CAL9123604.1]; MTEXT_06.4124 (fragment) [CAL9123544.1]; MTEXT_09.3970 [CAL9137131.1]; MTEXT_08.3332 [CAL9130033.1]; MTEXT_03.2711 [CAL9114288.1]; MTEXT_01.2406 [CAL9074947.1]; MTEXT_03.1079 [CAL9111505.1]; MTEXT_09.1316 [CAL9133067.1]; MTEXT_03.1933 [CAL9112979.1]; MTEXT_05.274 [CAL9091218.1]; MTEXT_09.2411 [CAL9134896.1]; MTEXT_06.4125 (fragment) [CAL9123542.1]; MTEXT_02.2543 [CAL9080866.1]
AA2 (11): MTEXT_07.1664 [CAL9106031.1]; MTEXT_06.4056 [CAL9123416.1]; MTEXT_10.1901 [CAL9099905.1]; MTEXT_08.1046 [CAL9126230.1]; MTEXT_10.3029 [CAL9101945.1]; MTEXT_06.3193 [CAL9121846.1]; MTEXT_05.2459 [CAL9094960.1]; MTEXT_02.2847 [CAL9081414.1]; MTEXT_01.302 (fragment) [CAL9071317.1]; MTEXT_05.711 [CAL9092010.1]; MTEXT_08.1488 [CAL9126944.1]
AA3 (5): MTEXT_03.75 (fragment) [CAL9110492.1]; MTEXT_05.276 (fragment) [CAL9091222.1]; MTEXT_04.4027 [CAL9089319.1]; MTEXT_02.2 (fragment) [CAL9078074.1]; MTEXT_03.3819 [CAL9116320.1]
AA5 (7): MTEXT_10.1694 [CAL9099529.1]; MTEXT_06.769 [CAL9117831.1]; MTEXT_07.1100 (fragment) [CAL9105017.1]; MTEXT_01.362 [CAL9071373.1]; MTEXT_03.2463 [CAL9113861.1]; MTEXT_10.2570 [CAL9101105.1]; MTEXT_06.3212 (fragment) [CAL9121884.1]
AA6 (8): MTEXT_07.2446 [CAL9107325.1]; MTEXT_05.3130 [CAL9096164.1]; MTEXT_02.1761 [CAL9079626.1]; MTEXT_02.939 [CAL9078911.1]; MTEXT_07.27 [CAL9103902.1]; MTEXT_01.811 [CAL9072191.1]; MTEXT_04.801 [CAL9084292.1]; MTEXT_06.2287 [CAL9120332.1]
AAnc (22): MTEXT_05.2340 [CAL9094758.1]; MTEXT_08.385 [CAL9125086.1]; MTEXT_05.734 [CAL9092056.1]; MTEXT_07.2974 [CAL9108254.1]; MTEXT_10.3217 [CAL9102275.1]; MTEXT_09.2012 [CAL9134311.1]; MTEXT_09.3939 [CAL9137075.1]; MTEXT_03.2155 [CAL9113315.1]; MTEXT_04.1367 [CAL9084778.1]; MTEXT_03.1047 [CAL9111449.1]; MTEXT_10.3149 [CAL9102153.1]; MTEXT_05.3284 [CAL9096430.1]; MTEXT_05.277 [CAL9091224.1]; MTEXT_05.389 [CAL9091432.1]; MTEXT_04.4081 [CAL9089421.1]; MTEXT_07.997 [CAL9104819.1]; MTEXT_01.1604 [CAL9073595.1]; MTEXT_01.3057 [CAL9076001.1]; MTEXT_06.4480 [CAL9124180.1]; MTEXT_10.804 [CAL9098272.1]; MTEXT_08.2972 [CAL9129572.1]; MTEXT_02.155 [CAL9078316.1]
CBM18+CBM18+CBM18 (1): MTEXT_08.742 [CAL9125702.1]
CBM18+GH19 (4): MTEXT_05.1842 [CAL9093998.1]; MTEXT_05.1844 [CAL9094000.1]; MTEXT_01.285 (fragment) [CAL9071301.1]; MTEXT_06.2577 [CAL9120804.1]
CBM18+GH19+CBM18+GH19 (2): MTEXT_03.3304 (fragment) [CAL9115364.1]; MTEXT_03.3303 [CAL9115362.1]
CBM20 (2): MTEXT_09.2774 [CAL9135216.1]; MTEXT_06.2923 [CAL9121376.1]
CBM20+CBM20+GH77 (1): MTEXT_03.960 [CAL9111300.1]
CBM43 (37): MTEXT_06.1708 [CAL9119292.1]; MTEXT_05.871 [CAL9092292.1]; MTEXT_09.2748 [CAL9135193.1]; MTEXT_08.2459 (fragment) [CAL9128678.1]; MTEXT_10.1829 [CAL9099777.1]; MTEXT_04.1178 [CAL9084614.1]; MTEXT_04.2763 [CAL9087077.1]; MTEXT_10.1439 (fragment) [CAL9099093.1]; MTEXT_04.1643 [CAL9085205.1]; MTEXT_03.2125 [CAL9113263.1]; MTEXT_10.2853 (fragment) [CAL9101625.1]; MTEXT_10.2852 [CAL9101623.1]; MTEXT_01.2269 [CAL9074747.1]; MTEXT_07.67 [CAL9103938.1]; MTEXT_06.3416 [CAL9122252.1]; MTEXT_03.3533 [CAL9115790.1]; MTEXT_02.1037 [CAL9078989.1]; MTEXT_07.887 [CAL9104671.1]; MTEXT_08.699 [CAL9125624.1]; MTEXT_05.976 [CAL9092482.1]; MTEXT_06.222 [CAL9117350.1]; MTEXT_05.2949 [CAL9095838.1]; MTEXT_01.782 [CAL9072137.1]; MTEXT_09.107 [CAL9130969.1]; MTEXT_04.4584 [CAL9090325.1]; MTEXT_03.3715 [CAL9116138.1]; MTEXT_01.2906 [CAL9075745.1]; MTEXT_09.2976 [CAL9135400.1]; MTEXT_04.851 [CAL9084339.1]; MTEXT_04.3613 [CAL9088593.1]; MTEXT_10.2511 [CAL9100999.1]; MTEXT_09.2750 [CAL9135195.1]; MTEXT_10.3235 [CAL9102305.1]; MTEXT_08.2342 [CAL9128466.1]; MTEXT_04.2994 [CAL9087487.1]; MTEXT_06.3369 [CAL9122166.1]; MTEXT_09.663 [CAL9131955.1]
CBM45+CBM45 (5): MTEXT_09.3632 [CAL9136512.1]; MTEXT_01.1005 [CAL9072527.1]; MTEXT_01.1714 [CAL9073787.1]; MTEXT_01.1006 [CAL9072529.1]; MTEXT_03.2044 [CAL9113141.1]
CBM45+CBM45+GH13 (1): MTEXT_07.2394 [CAL9107233.1]
CBM48 (15): MTEXT_03.1017 [CAL9111389.1]; MTEXT_02.996 [CAL9078952.1]; MTEXT_09.2738 [CAL9135186.1]; MTEXT_07.3399 [CAL9109040.1]; MTEXT_09.1402 [CAL9133217.1]; MTEXT_03.2988 [CAL9114786.1]; MTEXT_03.3206 [CAL9115182.1]; MTEXT_07.1103 [CAL9105019.1]; MTEXT_09.3162 [CAL9135678.1]; MTEXT_09.1949 [CAL9134191.1]; MTEXT_09.1185 [CAL9132833.1]; MTEXT_05.1960 [CAL9094194.1]; MTEXT_07.1311 [CAL9105387.1]; MTEXT_07.2679 [CAL9107726.1]; MTEXT_01.2327 [CAL9074829.1]
CBM48+GH13 (5): MTEXT_06.1978 [CAL9119782.1]; MTEXT_06.3003 [CAL9121520.1]; MTEXT_04.509 [CAL9084030.1]; MTEXT_09.3461 [CAL9136210.1]; MTEXT_06.1031 [CAL9118064.1]
CBM50 (10): MTEXT_04.3660 [CAL9088681.1]; MTEXT_04.137 [CAL9083446.1]; MTEXT_01.3205 [CAL9076267.1]; MTEXT_04.1011 [CAL9084476.1]; MTEXT_04.3072 [CAL9087633.1]; MTEXT_10.1148 [CAL9098573.1]; MTEXT_06.3282 (fragment) [CAL9122008.1]; MTEXT_06.1825 [CAL9119506.1]; MTEXT_08.174 [CAL9124700.1]; MTEXT_07.2471 [CAL9107371.1]
CBM50+CBM50 (3): MTEXT_04.2797 [CAL9087133.1]; MTEXT_10.3380 [CAL9102563.1]; MTEXT_03.42 [CAL9110467.1]
CBM53+CBM53+CBM53+GT5 (2): MTEXT_05.1728 [CAL9093822.1]; MTEXT_01.3373 [CAL9076565.1]
CBM92+GH5 (1): MTEXT_02.2373 [CAL9080562.1]
CBM95+GT92 (4): MTEXT_09.1832 [CAL9133985.1]; MTEXT_02.2277 [CAL9080378.1]; MTEXT_06.3646 [CAL9122672.1]; MTEXT_09.3300 [CAL9135926.1]
CBMnc (21): MTEXT_02.2650 [CAL9081058.1]; MTEXT_04.3639 [CAL9088643.1]; MTEXT_09.2461 [CAL9134939.1]; MTEXT_10.1198 [CAL9098663.1]; MTEXT_09.2311 [CAL9134806.1]; MTEXT_02.165 [CAL9078325.1]; MTEXT_07.2712 [CAL9107780.1]; MTEXT_09.919 [CAL9132383.1]; MTEXT_02.205 [CAL9078360.1]; MTEXT_03.1693 [CAL9112597.1]; MTEXT_03.1054 [CAL9111463.1]; MTEXT_04.4624 [CAL9090399.1]; MTEXT_02.2555 [CAL9080888.1]; MTEXT_04.1966 [CAL9085693.1]; MTEXT_02.2554 [CAL9080886.1]; MTEXT_06.3250 [CAL9121952.1]; MTEXT_04.1688 [CAL9085285.1]; MTEXT_04.1687 [CAL9085283.1]; MTEXT_07.1827 [CAL9106309.1]; MTEXT_07.889 [CAL9104673.1]; MTEXT_06.3251 [CAL9121954.1]
CBMnc+CBMnc (3): MTEXT_10.2314 [CAL9100629.1]; MTEXT_02.2282 [CAL9080388.1]; MTEXT_01.3114 [CAL9076099.1]
CBMnc+CBMnc+CBMnc+CBMnc+GH10 (1): MTEXT_01.1150 [CAL9072781.1]
CBMnc+CBMnc+GH10 (2): MTEXT_06.3712 [CAL9122794.1]; MTEXT_09.3031 [CAL9135449.1]
CBMnc+GH10 (1): MTEXT_01.650 [CAL9071897.1]
CBMnc+GH5 (1): MTEXT_08.1639 [CAL9127224.1]